Organism: Vespula pensylvanica. Proteins placed by automatic annotation (unreviewed entries).

Member: non-specific serine/threonine protein kinase (EC 2.7.11.1). Genes: H0235_008604 (A0A834U989)
  L-seryl-[protein] + ATP = O-phospho-L-seryl-[protein] + ADP + H(+) [RHEA:17989]
  L-threonyl-[protein] + ATP = O-phospho-L-threonyl-[protein] + ADP + H(+) [RHEA:46608]
Other members. Genes: H0235_017973 (A0A834JM98), H0235_015569 (A0A834K473), H0235_015287 (A0A834KA15), H0235_015467 (A0A834KAE4), H0235_012942 (A0A834KU66), H0235_018326 (A0A834MXR7), H0235_018141 (A0A834MYD4), H0235_014087 (A0A834NHG2), H0235_012940 (A0A834NLU3), H0235_012247 (A0A834NQU4), H0235_012544 (A0A834NR19), H0235_010022 (A0A834NWA7), H0235_010774 (A0A834NXL0), H0235_010631 (A0A834NXN0), H0235_010661 (A0A834NXP2), H0235_010894 (A0A834NXU5), H0235_010822 (A0A834NXV8), H0235_009840 (A0A834NZG8), H0235_008507 (A0A834P029), H0235_008457 (A0A834P037), H0235_006575 (A0A834P3V1), H0235_007402 (A0A834P4J2), H0235_005660 (A0A834P5B5), H0235_006202 (A0A834P699), H0235_003501 (A0A834PBY4), H0235_003534 (A0A834PCA2), H0235_003757 (A0A834PCI2), H0235_003385 (A0A834PCV3), H0235_003924 (A0A834PCW9), H0235_000413 (A0A834PE30), H0235_000613 (A0A834PEK2), H0235_000823 (A0A834PEY9), H0235_000894 (A0A834PF17), H0235_001140 (A0A834PFG5), H0235_001988 (A0A834PGZ0), H0235_001920 (A0A834PGZ1), H0235_010407 (A0A834U7P0), H0235_008328 (A0A834UAN6), H0235_006207 (A0A834UCC4), H0235_004940 (A0A834UDE6), H0235_003920 (A0A834UF51), H0235_001143 (A0A834UH38)

Pathway: protein ubiquitination (protein modification) in Vespula pensylvanica.
